MapMan bin: External stimuli response > toxic compounds > heavy metal > metallothionein
Species: Actinidia chinensis
Database: MapMan bin assignment (PLAZA 5.0)
Identifier: 26.7.1.1
Parent bin: External stimuli response > toxic compounds > heavy metal

Genes assigned to this bin (5):
- Actinidia05312
- Actinidia12807
- Actinidia18413
- Actinidia20575
- Actinidia26465
